Glycine biosynthesis I

Organism: Arabidopsis thaliana
Source: Plant Reactome R-ATH-1119311; GO: glycine biosynthetic process (GO:0006545)

Inferred computationally, by protein orthology, from the curated rice pathway; names of forms and residue numbers follow that pathway's proteins.

Parent pathway: Amino acid biosynthesis

Steps:

Step 1: Glycine hydroxymethyltransferase
Inputs: L-Ser + THF
Outputs: 5,10-methylene-THF + Gly + H2O
Compartment: cytosol
Enzyme or catalyst: SHMT [mitochondrial matrix], glycine hydroxymethyltransferase activity (EC 2.1.2.1)
Where:
  L-Ser = L-serine zwitterion
  THF = (6S)-5,6,7,8-tetrahydrofolate(2-)
  5,10-methylene-THF = (6R)-5,10-methylenetetrahydrofolic acid
  Gly = glycine zwitterion
  SHMT = any of Homologues of SHMT, SHM1
  Homologues of SHMT = any of SHM7, SHM6
Follows, from another pathway: dihydrofolate reductase (in Tetrahydrofolate biosynthesis I)
Leads on, in another pathway, to: folylpolyglutamate synthetase (in Folate polyglutamylation I); Formate--tetrahydrofolate ligase (in Folate polyglutamylation I); a 5,10-methylene-tetrahydrofolate+L-glutamate+ATP->a 5,10-methylene-tetrahydrofolate+phosphate+ADP (in Folate polyglutamylation I)

Participating genes (3): SHM1, SHM6, SHM7